One subsystem of EMBL GEMs Rhodococcus corynebacterioides NBRC 14404, a genome-scale metabolic model of Rhodococcus corynebacterioides NBRC 14404: 10 reactions and 13 genes.
The model file names no subsystems; reactions are grouped by the subsystem or pathway that their identifiers have in BiGG, VMH, KEGG or MetaCyc, so a group may be only a fragment of its pathway.

reaction | equation | compartment | EC | gene rule | PMID
Acetate kinase | Acetate + ATP ⇌ Acetyl phosphate + ADP | cytosol | 2.7.2.15 | RC2_RS08230 or WP_068145273.1 | -
Phosphotransacetylase | Acetyl-CoA + Phosphate ⇌ Acetyl phosphate + CoA | cytosol | 2.3.1.8 | pta | -
Acetyl-CoA synthetase | Acetate + ATP + CoA → Acetyl-CoA + AMP + Diphosphate | cytosol | 6.2.1.1 | RC2_RS00655 or acs | -
Aldose reductase (acetol) | Acetol + H+ + NADPH → (S)-Propane-1,2-diol + NADP+ | cytosol | - | - | -
(S)-Malate:(acceptor) oxidoreductase | FAD + L-Malate → FADH2 + Oxaloacetate | cytosol | 1.1.5.4 | mqo | -
D-Lactaldehyde NAD+ oxidoreductase (glutathione-formylating) | Reduced glutathione + D-Lactaldehyde + NAD+ ⇌ H+ + (R)-S-Lactoylglutathione + NADH | cytosol | - | RC2_RS08425 | -
L LACD | L-Lactate + 2 Ferricytochrome c → Pyruvate + 2 Ferrocytochrome c C42H53FeN8O6S2 | cytosol | - | mftD | -
Pyruvate decarboxylase | H+ + Pyruvate → Acetaldehyde + CO2 | cytosol | 4.1.1.1 | RC2_RS09595 | -
Alcohol dehydrogenase  reverse rxn  acetaldehyde   ethanol | Acetaldehyde + H+ + NADH → Ethanol + NAD+ | cytosol | 1.1.1.71 | RC2_RS11130 or RC2_RS04015 | -
Alcohol dehydrogenase (ethanol) | Ethanol + NAD+ ⇌ Acetaldehyde + H+ + NADH | cytosol | 1.1.1.71 | RC2_RS08425 or RC2_RS11130 or RC2_RS04015 or mdo or RC2_RS06755 | -

Subsystem: Pyruvate metabolism